# Ubiquinone and other terpenoid-quinone biosynthesis - Lactiplantibacillus pentosus
KEGG pathway lpg00130
Organism: Lactiplantibacillus pentosus (Prokaryotes > Bacteria > Bacilli > Lactiplantibacillus)
The steps and any description are KEGG's general ones. This genome's genes are matched to them by orthology.
Class: Metabolism > Metabolism of cofactors and vitamins

Ubiquinone (UQ), also called coenzyme Q, and plastoquinone (PQ) are electron carriers in oxidative phosphorylation and photosynthesis, respectively. The quinoid nucleus of ubiquinone is derived from the shikimate pathway; 4-hydroxybenzoate is directly formed from chorismate in bacteria, while it can be formed from either chorismate or tyrosine in yeast. The following biosynthesis of terpenoid moiety involves reactions of prenylation, decarboxylation, and three hydroxylations alternating with three methylations. The order of these reactions are somewhat different between bacteria and yeast. Phylloquinone (vitamin K1), menaquinone (vitamin K2), and tocopherol (vitamin E) are fat-soluble vitamins. Phylloquinone is a compound present in all photosynthetic plants serving as a cofactor for photosystem I-mediated electron transport. Menaquinone is an obligatory component of the electron-transfer pathway in bacteria.

## Reactions
2-Methoxy-6-all-trans-polyprenyl-1,4-benzoquinol => 5-Methoxy-2-methyl-3-(all-trans-polyprenyl)benzene-1,4-diol. S-Adenosyl-L-methionine + 2-Methoxy-6-all-trans-polyprenyl-1,4-benzoquinol <=> S-Adenosyl-L-homocysteine + 5-Methoxy-2-methyl-3-(all-trans-polyprenyl)benzene-1,4-diol (R09737, EC 2.1.1.201). Catalysed by demethylmenaquinone methyltransferase / 2-methoxy-6-polyprenyl-1,4-benzoquinol methylase: BB562_15570.
1,4-Dihydroxy-2-naphthoate + all-trans-Polyprenyl diphosphate => Demethylmenaquinol. all-trans-Polyprenyl diphosphate + 1,4-Dihydroxy-2-naphthoate <=> Demethylmenaquinol + Diphosphate + CO2 (R10757, EC 2.5.1.74). Catalysed by 1,4-dihydroxy-2-naphthoate polyprenyltransferase: BB562_08915, BB562_11685.
Demethylmenaquinol => Menaquinol. Demethylmenaquinol + S-Adenosyl-L-methionine <=> Menaquinol + S-Adenosyl-L-homocysteine (R09736, EC 2.1.1.163). Catalysed by demethylmenaquinone methyltransferase / 2-methoxy-6-polyprenyl-1,4-benzoquinol methylase: BB562_15570.
Phylloquinone => Phylloquinol. Phylloquinone + NADH + H+ <=> Phylloquinol + NAD+ (R03816, EC 1.6.5.2). Catalysed by NAD(P)H dehydrogenase (quinone): BB562_02375, BB562_14805.
Menaquinone => Menaquinol. Menaquinone + H+ + NADH <=> Menaquinol + NAD+ (R02964, EC 1.6.5.2). Catalysed by NAD(P)H dehydrogenase (quinone): BB562_02375, BB562_14805.
2-Polyprenyl-6-methoxy-1,4-benzoquinone + S-Adenosyl-L-methionine <=> 2-Polyprenyl-3-methyl-6-methoxy-1,4-benzoquinone + S-Adenosyl-L-homocysteine (R08774). Catalysed by demethylmenaquinone methyltransferase / 2-methoxy-6-polyprenyl-1,4-benzoquinol methylase: BB562_15570.
